One subsystem of EMBL GEMs Paenibacillus donghaensis KCTC 13049, a genome-scale metabolic model of Paenibacillus donghaensis KCTC 13049: 37 reactions and 29 genes.
The model file names no subsystems; reactions are grouped by the subsystem or pathway that their identifiers have in BiGG, VMH, KEGG or MetaCyc, so a group may be only a fragment of its pathway.

reaction | equation | compartment | EC | gene rule | PMID
Acyl-CoA dehydrogenase (butanoyl-CoA) | Butanoyl-CoA + Flavin adenine dinucleotide oxidized <=> Crotonoyl-CoA + Flavin adenine dinucleotide reduced | cytosol | 1.3.99.3 | WP_087915628.1 | -
3-hydroxyacyl-CoA dehydratase (3-hydroxybutanoyl-CoA) | (S)-3-Hydroxybutanoyl-CoA <=> Crotonoyl-CoA + H2O | cytosol | 4.2.1.55 | WP_087913546.1 | -
Acyl-CoA dehydrogenase (hexanoyl-CoA) | Flavin adenine dinucleotide oxidized + Hexanoyl-CoA (n-C6:0CoA) <=> Flavin adenine dinucleotide reduced + Trans-Hex-2-enoyl-CoA | cytosol | 1.3.99.3 | WP_087915628.1 | -
3-hydroxyacyl-CoA dehydratase (3-hydroxyhexanoyl-CoA) | (S)-3-Hydroxyhexanoyl-CoA <=> H2O + Trans-Hex-2-enoyl-CoA | cytosol | 4.2.1.74 | WP_087913546.1 | -
Acyl-CoA dehydrogenase (dodecanoyl-CoA) | Dodecanoyl-CoA (n-C12:0CoA) + Flavin adenine dinucleotide oxidized => Trans-Dodec-2-enoyl-CoA + Flavin adenine dinucleotide reduced | cytosol | 1.3.99.3 | - | -
3-hydroxyacyl-CoA dehydratase (3-hydroxydodecanoyl-CoA) | (S)-3-Hydroxydodecanoyl-CoA <=> Trans-Dodec-2-enoyl-CoA + H2O | cytosol | 4.2.1.74 | WP_087913546.1 | -
3-cis-2-trans-enoyl-CoA isomerase | Tetradecenoyl-CoA (n-C14:1CoA) <=> Trans-Tetradec-2-enoyl-CoA | cytosol | 5.3.3.8 | WP_087913546.1 or WP_087916544.1 | -
3-hydroxyacyl-CoA dehydratase (3-hydroxytetradecanoyl-CoA) | (S)-3-Hydroxytetradecanoyl-CoA <=> H2O + Trans-Tetradec-2-enoyl-CoA | cytosol | 4.2.1.74 | WP_087913546.1 | -
3-cis-2-trans-enoyl-CoA isomerase | Hexadecenoyl-CoA (n-C16:1CoA) <=> Trans-Hexadec-2-enoyl-CoA | cytosol | 5.3.3.8 | WP_087913546.1 or WP_087916544.1 | -
3-hydroxyacyl-CoA dehydratase (3-hydroxyhexadecanoyl-CoA) | (S)-3-Hydroxyhexadecanoyl-CoA <=> H2O + Trans-Hexadec-2-enoyl-CoA | cytosol | 4.2.1.74 | WP_087913546.1 | -
3-cis-2-trans-enoyl-CoA isomerase | Octadecenoyl-CoA (n-C18:1CoA) <=> Trans-Octadec-2-enoyl-CoA | cytosol | 5.3.3.8 | WP_087913546.1 or WP_087916544.1 | -
3-hydroxyacyl-CoA dehydratase (3-hydroxyoctadecanoyl-CoA) | (S)-3-Hydroxyoctadecanoyl-CoA <=> H2O + Trans-Octadec-2-enoyl-CoA | cytosol | 4.2.1.134 | WP_087913546.1 | -
Acetyl-CoA acyltransferase (hexadecanoyl-CoA), (r) | 3-Oxooctadecanoyl-CoA + Coenzyme A <=> Acetyl-CoA + Palmitoyl-CoA (n-C16:0CoA) | cytosol | - | - | -
Acetyl-CoA carboxylase | Acetyl-CoA + ATP + Bicarbonate => ADP + H+ + Malonyl-CoA + Phosphate | cytosol | 6.4.1.2 | WP_087914322.1 and WP_087914323.1 and WP_087916892.1 and WP_087917122.1 and WP_087917123.1 | -
Malonyl-CoA-ACP transacylase | Acyl carrier protein + Malonyl-CoA <=> Coenzyme A + Malonyl-[acyl-carrier protein] | cytosol | 2.3.1.86 | WP_087913534.1 or WP_087914615.1 or WP_087915629.1 or (WP_036686493.1 and WP_087915316.1) or (WP_036686493.1 and WP_087915629.1) | -
Beta-ketoacyl-ACP synthase | Acetyl-ACP + H+ + Malonyl-[acyl-carrier protein] => Acyl carrier protein + Acetoacetyl-ACP + CO2 | cytosol | 2.3.1.86 | WP_087913543.1 or WP_087914213.1 or WP_087914275.1 or WP_087914836.1 or WP_087915315.1 or WP_087915318.1 or WP_087919351.1 or WP_087919706.1 or WP_087920449.1 or (WP_087915315.1 and WP_087915318.1) | -
Acetyl-CoA ACP transacylase | Acyl carrier protein + Acetyl-CoA <=> Acetyl-ACP + Coenzyme A | cytosol | 2.3.1.86 | WP_087913543.1 or WP_087914213.1 or WP_087914836.1 or WP_087915186.1 or WP_087915315.1 or WP_087915318.1 or WP_087920449.1 or (WP_036686493.1 and WP_087914836.1) or (WP_036686493.1 and WP_087920449.1) | -
Beta-ketoacyl-ACP synthase (2) | Acetyl-CoA + H+ + Malonyl-[acyl-carrier protein] => Acetoacetyl-ACP + CO2 + Coenzyme A | cytosol | 2.3.1.180 | WP_087914213.1 or WP_087914836.1 or WP_087915186.1 or WP_087915315.1 or WP_087915318.1 or WP_087920449.1 or (WP_087915315.1 and WP_087915318.1) | -
3-hydroxy-myristoyl-ACP synthesis | Dodecanoyl-ACP (n-C12:0ACP) + 2 H+ + Malonyl-[acyl-carrier protein] + Nicotinamide adenine dinucleotide phosphate - reduced => (R)-3-Hydroxytetradecanoyl-[acyl-carrier protein] + Acyl carrier protein + CO2 + Nicotinamide adenine dinucleotide phosphate | cytosol | - | (WP_087914217.1 and WP_087914275.1) or (WP_087915315.1 and WP_087915317.1 and WP_087915318.1) or (WP_087915315.1 and WP_087915318.1 and WP_087915331.1) or (WP_087915315.1 and WP_087915318.1 and WP_087919327.1) | -
Malonyl-ACP decarboxylase | H+ + Malonyl-[acyl-carrier protein] => Acetyl-ACP + CO2 | cytosol | 4.1.1.87 | WP_087914213.1 or WP_087914836.1 or WP_087915315.1 or WP_087915318.1 | -
3-hydroxyacyl-CoA dehydratase (3-hydroxydecanoyl-CoA) | (S)-3-Hydroxydecanoyl-CoA <=> Trans-Dec-2-enoyl-CoA + H2O | cytosol | 4.2.1.74 | WP_087913546.1 | -
3-hydroxyacyl-CoA dehydrogenase (acetoacetyl-CoA) | Acetoacetyl-CoA + H+ + Nicotinamide adenine dinucleotide - reduced <=> (S)-3-Hydroxybutanoyl-CoA + Nicotinamide adenine dinucleotide | cytosol | 1.1.1.35 | WP_087915626.1 or WP_087916879.1 | -
3-hydroxyacyl-CoA dehydrogenase (acetoacetyl-CoA) | (S)-3-Hydroxybutanoyl-CoA + Nicotinamide adenine dinucleotide => Acetoacetyl-CoA + H+ + Nicotinamide adenine dinucleotide - reduced | cytosol | 1.1.1.35 | WP_087916544.1 | -
3-hydroxyacyl-CoA dehydrogenase (3-oxohexanoyl-CoA) | 3-Oxohexanoyl-CoA + H+ + Nicotinamide adenine dinucleotide - reduced <=> (S)-3-Hydroxyhexanoyl-CoA + Nicotinamide adenine dinucleotide | cytosol | 1.1.1.35 | WP_087915626.1 or WP_087916879.1 | -
3-hydroxyacyl-CoA dehydrogenase (3-oxohexanoyl-CoA) | (S)-3-Hydroxyhexanoyl-CoA + Nicotinamide adenine dinucleotide => 3-Oxohexanoyl-CoA + H+ + Nicotinamide adenine dinucleotide - reduced | cytosol | 1.1.1.35 | WP_087916544.1 | -
3-hydroxyacyl-CoA dehydrogenase (3-oxooctanoyl-CoA) | 3-Oxooctanoyl-CoA + H+ + Nicotinamide adenine dinucleotide - reduced <=> (S)-3-Hydroxyoctanoyl-CoA + Nicotinamide adenine dinucleotide | cytosol | 1.1.1.35 | WP_087915626.1 or WP_087916879.1 | -
3-hydroxyacyl-CoA dehydrogenase (3-oxooctanoyl-CoA) | (S)-3-Hydroxyoctanoyl-CoA + Nicotinamide adenine dinucleotide => 3-Oxooctanoyl-CoA + H+ + Nicotinamide adenine dinucleotide - reduced | cytosol | 1.1.1.35 | WP_087916544.1 | -
3-hydroxyacyl-CoA dehydrogenase (3-oxodecanoyl-CoA) | 3-Oxodecanoyl-CoA + H+ + Nicotinamide adenine dinucleotide - reduced <=> (S)-3-Hydroxydecanoyl-CoA + Nicotinamide adenine dinucleotide | cytosol | 1.1.1.35 | WP_087915626.1 or WP_087916879.1 | -
3-hydroxyacyl-CoA dehydrogenase (3-oxodecanoyl-CoA) | (S)-3-Hydroxydecanoyl-CoA + Nicotinamide adenine dinucleotide => 3-Oxodecanoyl-CoA + H+ + Nicotinamide adenine dinucleotide - reduced | cytosol | 1.1.1.35 | WP_087916544.1 | -
3-hydroxyacyl-CoA dehydrogenase (3-oxododecanoyl-CoA) | 3-Oxododecanoyl-CoA + H+ + Nicotinamide adenine dinucleotide - reduced <=> (S)-3-Hydroxydodecanoyl-CoA + Nicotinamide adenine dinucleotide | cytosol | 1.1.1.35 | WP_087915626.1 or WP_087916879.1 | -
3-hydroxyacyl-CoA dehydrogenase (3-oxododecanoyl-CoA) | (S)-3-Hydroxydodecanoyl-CoA + Nicotinamide adenine dinucleotide => 3-Oxododecanoyl-CoA + H+ + Nicotinamide adenine dinucleotide - reduced | cytosol | 1.1.1.35 | WP_087916544.1 | -
3-hydroxyacyl-CoA dehydrogenase (3-oxotetradecanoyl-CoA) | 3-Oxotetradecanoyl-CoA + H+ + Nicotinamide adenine dinucleotide - reduced <=> (S)-3-Hydroxytetradecanoyl-CoA + Nicotinamide adenine dinucleotide | cytosol | 1.1.1.35 | WP_087915626.1 or WP_087916879.1 | -
3-hydroxyacyl-CoA dehydrogenase (3-oxotetradecanoyl-CoA) | (S)-3-Hydroxytetradecanoyl-CoA + Nicotinamide adenine dinucleotide => 3-Oxotetradecanoyl-CoA + H+ + Nicotinamide adenine dinucleotide - reduced | cytosol | 1.1.1.35 | WP_087916544.1 | -
3-hydroxyacyl-CoA dehydrogenase (3-oxohexadecanoyl-CoA) | 3-Oxohexadecanoyl-CoA + H+ + Nicotinamide adenine dinucleotide - reduced <=> (S)-3-Hydroxyhexadecanoyl-CoA + Nicotinamide adenine dinucleotide | cytosol | 1.1.1.35 | WP_087915626.1 or WP_087916879.1 | -
3-hydroxyacyl-CoA dehydrogenase (3-oxohexadecanoyl-CoA) | (S)-3-Hydroxyhexadecanoyl-CoA + Nicotinamide adenine dinucleotide => 3-Oxohexadecanoyl-CoA + H+ + Nicotinamide adenine dinucleotide - reduced | cytosol | 1.1.1.35 | WP_087916544.1 | -
3-hydroxyacyl-CoA dehydrogenase (3-oxooctadecanoyl-CoA), peroxisomal | 3-Oxooctadecanoyl-CoA + H+ + Nicotinamide adenine dinucleotide - reduced <=> (S)-3-Hydroxyoctadecanoyl-CoA + Nicotinamide adenine dinucleotide | cytosol | 1.1.1.35 | WP_087915626.1 or WP_087916879.1 | -
3-hydroxyacyl-CoA dehydrogenase (3-oxooctadecanoyl-CoA) | (S)-3-Hydroxyoctadecanoyl-CoA + Nicotinamide adenine dinucleotide => 3-Oxooctadecanoyl-CoA + H+ + Nicotinamide adenine dinucleotide - reduced | cytosol | 1.1.1.35 | WP_087916544.1 | -

Genes: WP_087914322.1, WP_087914323.1, WP_087916892.1, WP_087917122.1, WP_087917123.1, WP_087915628.1, WP_087913543.1, WP_087914213.1, WP_087914836.1, WP_087915186.1, WP_087915315.1, WP_087915318.1, WP_087920449.1, WP_036686493.1, WP_087913546.1, WP_087916544.1, WP_087915626.1, WP_087916879.1, WP_087914275.1, WP_087919351.1, WP_087919706.1, WP_087914217.1, WP_087915317.1, WP_087915331.1, WP_087919327.1, WP_087913534.1, WP_087914615.1, WP_087915629.1, WP_087915316.1

Subsystem: Membrane Lipid Metabolism